Type II secretion/Type IV pili in Desulfurispirillum indicum S5

Genome GCF_000177635.2 (Other_Bacteria); 12 of 27 orthologous groups present.

- GspC, Type II secretion system/type IV pili GspC/PulC/PilP protein, contains PDZ domain (COG3031): SELIN_RS06665 (WP_013505901.1, 324 aa)
- GspD, Type II/type III secretion systems/type IV pilus secretin GspD/PulD/PilQ/YscC/InvG/EscC/HrcC,GspD/ SctC family (COG1450): SELIN_RS01005 (WP_013504842.1, 506 aa), SELIN_RS06660 (WP_013505900.1, 638 aa), SELIN_RS14205 (WP_013506751.1, 683 aa)
- GspE, Type II secretion system/type IV pilus assembly ATPase GspE/PulE/PilB (COG2804): SELIN_RS00995 (WP_013504840.1, 605 aa), SELIN_RS01535 (WP_013504947.1, 535 aa), SELIN_RS06655 (WP_013505899.1, 493 aa)
- GspF, Type II secretion system/type IV pilus membrane platform protein GspF/PulF/PilC (COG1459): SELIN_RS00990 (WP_013504839.1, 419 aa), SELIN_RS01530 (WP_013504946.1, 401 aa), SELIN_RS06650 (WP_013505898.1, 406 aa)
- GspL, Type II secretion system/type IV pilus alignment protein GspL/PulL/PilM (COG4972): SELIN_RS01030 (WP_013504846.1, 324 aa), SELIN_RS04360 (WP_013505476.1, 340 aa)
- GspN, Type II secretion system protein GspN/PulN (COG6001): SELIN_RS06670 (WP_013505902.1, 247 aa)
- GspO, Type II secretion system/type IV prepilin peptidase GspO/PulO/PilD (COG1989): SELIN_RS03040 (WP_013505238.1, 255 aa)
- GspO, Type II secretion system/type IV prepilin peptidase GspO/PulO/PilD (COG2165): SELIN_RS00270 (WP_013504703.1, 153 aa), SELIN_RS00275 (WP_041725848.1, 169 aa), SELIN_RS00280 (WP_013504705.1, 139 aa), SELIN_RS00975 (WP_013504836.1, 134 aa), SELIN_RS00985 (WP_013504838.1, 142 aa), SELIN_RS03675 (WP_013505350.1, 288 aa), SELIN_RS13630 (WP_013504835.1, 180 aa)
- PulJ, Type II secretion system protein PulJ/XcpW (COG4795): SELIN_RS00285 (WP_013504706.1, 225 aa)
- PilA, Type IV pilus major pilin PilA (COG4969): SELIN_RS15395 (WP_013504815.1, 146 aa)
- PilF, Type IV pilus assembly pilotin PilF, contains TPR repeats (COG3063): SELIN_RS00320 (WP_013504713.1, 605 aa), SELIN_RS12780 (WP_013507062.1, 653 aa)
- PilT, Type IV pilus retraction ATPase PilT/PilU (COG2805): SELIN_RS11445 (WP_013506813.1, 354 aa)
Not found in this genome: EpsS (COG6003), FimT (COG4970), GspM (COG3166), GspS (COG6002), ComE (COG4796), PilO (COG3167), FimV (COG3170), PilE (COG4968), PilJ (COG6004), PilV (COG4967), PilW (COG4966), PilX (COG4726), PilY1 (COG3419), PilX2 (COG6006), PilY2 (COG6005)
